Glyoxylate and dicarboxylate metabolism - Cupriavidus cauae
KEGG pathway ccax00630
Organism: Cupriavidus cauae (Prokaryotes > Bacteria > Betaproteobacteria > Cupriavidus)
The steps and any description are KEGG's general ones. This genome's genes are matched to them by orthology.
Class: Metabolism > Carbohydrate metabolism

Glyoxylate cycle (module M00012, complete in this genome)
1) Acetyl-CoA + Oxaloacetate <=> Citrate. Citrate + CoA <=> Acetyl-CoA + H2O + Oxaloacetate (R00351, EC 2.3.3.1). Catalysed by citrate synthase: gltA (KZ686_14250), KZ686_15965, KZ686_17105.
2) Citrate <=> cis-Aconitate. Citrate <=> cis-Aconitate + H2O (R01325, EC 4.2.1.3). Catalysed by aconitate hydratase: acnA (KZ686_14310); aconitate hydratase 2 / 2-methylisocitrate dehydratase: acnB (KZ686_21025).
3) cis-Aconitate <=> Isocitrate. Isocitrate <=> cis-Aconitate + H2O (R01900, EC 4.2.1.3). Catalysed by aconitate hydratase: acnA; aconitate hydratase 2 / 2-methylisocitrate dehydratase: acnB.
4) Isocitrate => Glyoxylate. Isocitrate <=> Succinate + Glyoxylate (R00479, EC 4.1.3.1). Catalysed by isocitrate/methylisocitrate lyase: aceA (KZ686_12530).
5) Acetyl-CoA + Glyoxylate <=> (S)-Malate. (S)-Malate + CoA <=> Acetyl-CoA + H2O + Glyoxylate (R00472, EC 2.3.3.9). Catalysed by malate synthase: aceB (KZ686_12510).
6) (S)-Malate <=> Oxaloacetate. (S)-Malate + NAD+ <=> Oxaloacetate + NADH + H+ (R00342, EC 1.1.1.37). Catalysed by malate dehydrogenase: KZ686_14290.

Photorespiration (module M00532, partly present)
1) D-Ribulose 1,5-bisphosphate => 2-Phosphoglycolate + 3-Phospho-D-glycerate. Reaction R03140. No gene is listed for this step.
2) 2-Phosphoglycolate => Glycolate. 2-Phosphoglycolate + H2O <=> Glycolate + Orthophosphate (R01334, EC 3.1.3.18). Catalysed by phosphoglycolate phosphatase: KZ686_14070, gph (KZ686_01560).
3) Glycolate + Oxygen <=> Glyoxylate + Hydrogen peroxide (R00475, EC 1.1.3.15). Catalysed by glycolate dehydrogenase FAD-linked subunit: KZ686_00705; glycolate dehydrogenase FAD-binding subunit: glcE (KZ686_00715); glycolate dehydrogenase iron-sulfur subunit: glcF (KZ686_00720).
4) Hydrogen peroxide => Oxygen. 2 Hydrogen peroxide <=> Oxygen + 2 H2O (R00009, EC 1.11.1.6). Catalysed by catalase: KZ686_00765.
5) From the product of step 3: Glyoxylate + L-Glutamate => 2-Oxoglutarate + Glycine. Glycine + 2-Oxoglutarate <=> Glyoxylate + L-Glutamate (R00372, EC 2.6.1.44). Catalysed by alanine-glyoxylate transaminase / serine-glyoxylate transaminase / serine-pyruvate transaminase: KZ686_08100.
- Alternative to step 5: Glyoxylate => Glycine. L-Alanine + Glyoxylate <=> Pyruvate + Glycine (R00369, EC 2.6.1.44). Catalysed by alanine-glyoxylate transaminase / serine-glyoxylate transaminase / serine-pyruvate transaminase: KZ686_08100.
6) Glycine => L-Serine. 5,10-Methylenetetrahydrofolate + Glycine + H2O <=> Tetrahydrofolate + L-Serine (R00945, EC 2.1.2.1). Catalysed by glycine hydroxymethyltransferase: KZ686_07100.
7) L-Serine + Glyoxylate <=> Hydroxypyruvate + Glycine (R00588, EC 2.6.1.45). Catalysed by alanine-glyoxylate transaminase / serine-glyoxylate transaminase / serine-pyruvate transaminase: KZ686_08100.
8) Hydroxypyruvate => D-Glycerate. D-Glycerate + NAD+ <=> Hydroxypyruvate + NADH + H+ (R01388, EC 1.1.1.81). Catalysed by glyoxylate/hydroxypyruvate/2-ketogluconate reductase: KZ686_14110; glyoxylate/hydroxypyruvate reductase: KZ686_04425. Alternatively: D-Glycerate + NADP+ <=> Hydroxypyruvate + NADPH + H+ (R01392, EC 1.1.1.79, 1.1.1.81). Catalysed by glyoxylate/hydroxypyruvate/2-ketogluconate reductase: KZ686_14110; glyoxylate/hydroxypyruvate reductase: KZ686_04425.
9) D-Glycerate => 3-Phospho-D-glycerate. Reaction R01514. No gene is listed for this step.
10) From the product of step 7: Glycine => Ammonia. Glycine + Tetrahydrofolate + NAD+ <=> 5,10-Methylenetetrahydrofolate + Ammonia + CO2 + NADH + H+ (R01221, EC 1.4.1.27). Catalysed by glycine cleavage system P protein (glycine dehydrogenase): gcvP (KZ686_03075); dihydrolipoyl dehydrogenase: lpdA (KZ686_09755), lpdA (KZ686_12930), KZ686_21195; glycine cleavage system T protein (aminomethyltransferase): gcvT (KZ686_03065); glycine cleavage system H protein: gcvH (KZ686_03070).

Further reactions
- Acetyl-CoA => Acetoacetyl-CoA. 2 Acetyl-CoA <=> CoA + Acetoacetyl-CoA (R00238, EC 2.3.1.16, 2.3.1.9). Catalysed by acetyl-CoA C-acetyltransferase: KZ686_04350, KZ686_10380, KZ686_10400, KZ686_10935.
- Acetoacetyl-CoA => (R)-3-Hydroxybutanoyl-CoA. (R)-3-Hydroxybutanoyl-CoA + NADP+ <=> Acetoacetyl-CoA + NADPH + H+ (R01977, EC 1.1.1.36). Catalysed by acetoacetyl-CoA reductase: phbB (KZ686_09930), KZ686_10385.
- Propanoyl-CoA => (S)-Methylmalonyl-CoA. ATP + Propanoyl-CoA + HCO3- <=> ADP + Orthophosphate + (S)-Methylmalonyl-CoA (R01859, EC 6.4.1.3). Catalysed by acetyl-CoA/propionyl-CoA/long-chain acyl-CoA carboxylase, biotin carboxylase, biotin carboxyl carrier protein: KZ686_24180.
- Glyoxylate => 2-Hydroxy-3-oxopropanoate. 2 Glyoxylate <=> 2-Hydroxy-3-oxopropanoate + CO2 (R00013, EC 4.1.1.47). Catalysed by tartronate-semialdehyde synthase: gcl (KZ686_02920).
- Formate <=> CO2. Formate + NAD+ <=> H+ + CO2 + NADH (R00519, EC 1.17.1.9). Catalysed by formate dehydrogenase major subunit: KZ686_06565, fdhF (KZ686_22325); formate dehydrogenase iron-sulfur subunit: fdh3B (KZ686_06570); formate dehydrogenase subunit gamma: KZ686_06580; formate dehydrogenase beta subunit: KZ686_22320.
- Glycolate <=> Glyoxylate. Glycolate + NADP+ <=> Glyoxylate + NADPH + H+ (R00465, EC 1.1.1.79). Catalysed by glyoxylate/hydroxypyruvate/2-ketogluconate reductase: KZ686_14110; glyoxylate/hydroxypyruvate reductase: KZ686_04425.
- Glycolate => Glyoxylate. Glycolate + Acceptor <=> Glyoxylate + Reduced acceptor (R00476, EC 1.1.99.14). Catalysed by glycolate dehydrogenase FAD-linked subunit: KZ686_00705; glycolate dehydrogenase FAD-binding subunit: glcE; glycolate dehydrogenase iron-sulfur subunit: glcF.
- Hydroxypyruvate <=> 2-Hydroxy-3-oxopropanoate (R01394, EC 5.3.1.22). Catalysed by hydroxypyruvate isomerase: hyi (KZ686_02925).
- D-Glycerate <=> 2-Hydroxy-3-oxopropanoate. D-Glycerate + NAD+ <=> 2-Hydroxy-3-oxopropanoate + NADH + H+ (R01745, EC 1.1.1.60). Catalysed by 2-hydroxy-3-oxopropionate reductase: glxR (KZ686_02930), KZ686_03795, KZ686_00115.
- D-Glycerate <=> 2-Hydroxy-3-oxopropanoate. D-Glycerate + NADP+ <=> 2-Hydroxy-3-oxopropanoate + NADPH + H+ (R01747, EC 1.1.1.60). Catalysed by 2-hydroxy-3-oxopropionate reductase: glxR, KZ686_03795, KZ686_00115.
- D-Glycerate => 2-Phospho-D-glycerate. D-Glycerate + ATP <=> 2-Phospho-D-glycerate + ADP (R08572, EC 2.7.1.165). Catalysed by glycerate 2-kinase: KZ686_06195, KZ686_02935.
- Acetate => Acetyl-CoA. ATP + Acetate + CoA <=> AMP + Diphosphate + Acetyl-CoA (R00235, EC 6.2.1.1). Catalysed by acetyl-CoA synthetase: KZ686_09240, acs (KZ686_13835).
- (R,R)-Tartaric acid <=> Oxaloacetate. (R,R)-Tartaric acid <=> Oxaloacetate + H2O (R00339, EC 4.2.1.32). Catalysed by L(+)-tartrate dehydratase alpha subunit: KZ686_24280; L(+)-tartrate dehydratase beta subunit: KZ686_24285.
- 4-Hydroxy-2-oxoglutarate <=> Pyruvate + Glyoxylate (R00470, EC 4.1.3.42). Catalysed by 2-dehydro-3-deoxyphosphogluconate aldolase / (4S)-4-hydroxy-2-oxoglutarate aldolase: KZ686_16780.
- N-Formylderivatives => Formate. N-Formyl-L-glutamate + H2O <=> Formate + L-Glutamate (R00525, EC 3.5.1.68). Catalysed by N-formylglutamate deformylase: hutG (KZ686_00315).
- N-Formylderivatives => Formate. 10-Formyltetrahydrofolate + H2O <=> Formate + Tetrahydrofolate (R00944, EC 3.5.1.10). Catalysed by formyltetrahydrofolate deformylase: purU (KZ686_13655).
- N-Formylderivatives => Formate. L-Formylkynurenine + H2O <=> Formate + L-Kynurenine (R01959, EC 3.5.1.9). Catalysed by arylformamidase: KZ686_23455; arylformamidase: kynB (KZ686_07205).
- meso-Tartaric acid <=> 2-Hydroxy-3-oxosuccinate. meso-Tartaric acid + NAD+ <=> 2-Hydroxy-3-oxosuccinate + NADH + H+ (R02545, EC 1.1.1.93). Catalysed by tartrate dehydrogenase/decarboxylase / D-malate dehydrogenase: KZ686_06190.
- (R,R)-Tartaric acid <=> 2-Hydroxy-3-oxosuccinate. (R,R)-Tartaric acid + NAD+ <=> 2-Hydroxy-3-oxosuccinate + NADH + H+ (R06180, EC 1.1.1.93). Catalysed by tartrate dehydrogenase/decarboxylase / D-malate dehydrogenase: KZ686_06190.

Modules complete in this genome
- Glyoxylate cycle (M00012)
- Glycine cleavage system (M00621)
